Viral life cycle - HIV-1 - Zunongwangia profunda
KEGG pathway zpr03250
Organism: Zunongwangia profunda (Prokaryotes > Bacteria > Bacteroidota > Zunongwangia)
Derived from the reference map by orthology, which does not show that the pathway is active here.
Class: Genetic Information Processing > Information processing in viruses

Genes:
* ZPR_2422: cyclophilin-type peptidyl-prolyl cis-trans isomerase [K03767; EC 5.2.1.8]
* ZPR_0846: cyclophilin/FKBP-type peptidyl-prolyl cis-trans isomerase [K03767; EC 5.2.1.8]
